Organism: Trifolium pratense
Source: PlantRegMap
Method: promoter scan with the factor's binding motif, no further support

Genes with the motif in their promoter (978):
Tp57577_TGAC_v2_gene37053 Tp57577_TGAC_v2_gene17254 Tp57577_TGAC_v2_gene38456 Tp57577_TGAC_v2_gene7837 Tp57577_TGAC_v2_gene38450 Tp57577_TGAC_v2_gene34581 Tp57577_TGAC_v2_gene29220 Tp57577_TGAC_v2_gene37599 Tp57577_TGAC_v2_gene30987 Tp57577_TGAC_v2_gene37815 Tp57577_TGAC_v2_gene14825 Tp57577_TGAC_v2_gene10069 Tp57577_TGAC_v2_gene23804 Tp57577_TGAC_v2_gene36692 Tp57577_TGAC_v2_gene6316 Tp57577_TGAC_v2_gene31765 Tp57577_TGAC_v2_gene14646 Tp57577_TGAC_v2_gene28791 Tp57577_TGAC_v2_gene25273 Tp57577_TGAC_v2_gene21231 Tp57577_TGAC_v2_gene18697 Tp57577_TGAC_v2_gene23280 Tp57577_TGAC_v2_gene17026 Tp57577_TGAC_v2_gene32318 Tp57577_TGAC_v2_gene3050
Tp57577_TGAC_v2_gene34389 Tp57577_TGAC_v2_gene13960 Tp57577_TGAC_v2_gene33208 Tp57577_TGAC_v2_gene33171 Tp57577_TGAC_v2_gene35629 Tp57577_TGAC_v2_gene32777 Tp57577_TGAC_v2_gene36558 Tp57577_TGAC_v2_gene13865 Tp57577_TGAC_v2_gene34608 Tp57577_TGAC_v2_gene1379 Tp57577_TGAC_v2_gene34049 Tp57577_TGAC_v2_gene8164 Tp57577_TGAC_v2_gene29952 Tp57577_TGAC_v2_gene3501 Tp57577_TGAC_v2_gene21275 Tp57577_TGAC_v2_gene16990 Tp57577_TGAC_v2_gene18952 Tp57577_TGAC_v2_gene11781 Tp57577_TGAC_v2_gene5939 Tp57577_TGAC_v2_gene36105 Tp57577_TGAC_v2_gene5791 Tp57577_TGAC_v2_gene9945 Tp57577_TGAC_v2_gene22410 Tp57577_TGAC_v2_gene38639 Tp57577_TGAC_v2_gene27674
Tp57577_TGAC_v2_gene32581 Tp57577_TGAC_v2_gene4610 Tp57577_TGAC_v2_gene30900 Tp57577_TGAC_v2_gene39259 Tp57577_TGAC_v2_gene5139 Tp57577_TGAC_v2_gene28102 Tp57577_TGAC_v2_gene16167 Tp57577_TGAC_v2_gene5905 Tp57577_TGAC_v2_gene8112 Tp57577_TGAC_v2_gene5340 Tp57577_TGAC_v2_gene8197 Tp57577_TGAC_v2_gene6349 Tp57577_TGAC_v2_gene17987 Tp57577_TGAC_v2_gene17044 Tp57577_TGAC_v2_gene6679 Tp57577_TGAC_v2_gene32783 Tp57577_TGAC_v2_gene18537 Tp57577_TGAC_v2_gene22344 Tp57577_TGAC_v2_gene9472 Tp57577_TGAC_v2_gene26187 Tp57577_TGAC_v2_gene11796 Tp57577_TGAC_v2_gene38567 Tp57577_TGAC_v2_gene26325 Tp57577_TGAC_v2_gene39223 Tp57577_TGAC_v2_gene30985
Tp57577_TGAC_v2_gene28707 Tp57577_TGAC_v2_gene30716 Tp57577_TGAC_v2_gene22143 Tp57577_TGAC_v2_gene30372 Tp57577_TGAC_v2_gene5975 Tp57577_TGAC_v2_gene8159 Tp57577_TGAC_v2_gene10697 Tp57577_TGAC_v2_gene30360 Tp57577_TGAC_v2_gene34797 Tp57577_TGAC_v2_gene10373 Tp57577_TGAC_v2_gene15679 Tp57577_TGAC_v2_gene18106 Tp57577_TGAC_v2_gene8637 Tp57577_TGAC_v2_gene16143 Tp57577_TGAC_v2_gene13329 Tp57577_TGAC_v2_gene11548 Tp57577_TGAC_v2_gene28367 Tp57577_TGAC_v2_gene9518 Tp57577_TGAC_v2_gene14557 Tp57577_TGAC_v2_gene39598 Tp57577_TGAC_v2_gene15663 Tp57577_TGAC_v2_gene8328 Tp57577_TGAC_v2_gene38602 Tp57577_TGAC_v2_gene36811 Tp57577_TGAC_v2_gene30167
Tp57577_TGAC_v2_gene26251 Tp57577_TGAC_v2_gene25539 Tp57577_TGAC_v2_gene12276 Tp57577_TGAC_v2_gene3550 Tp57577_TGAC_v2_gene16271 Tp57577_TGAC_v2_gene7487 Tp57577_TGAC_v2_gene8799 Tp57577_TGAC_v2_gene21619 Tp57577_TGAC_v2_gene14710 Tp57577_TGAC_v2_gene28839 Tp57577_TGAC_v2_gene31866 Tp57577_TGAC_v2_gene930 Tp57577_TGAC_v2_gene39878 Tp57577_TGAC_v2_gene23094 Tp57577_TGAC_v2_gene15370 Tp57577_TGAC_v2_gene26625 Tp57577_TGAC_v2_gene39067 Tp57577_TGAC_v2_gene12655 Tp57577_TGAC_v2_gene6509 Tp57577_TGAC_v2_gene15196 Tp57577_TGAC_v2_gene38389 Tp57577_TGAC_v2_gene24124 Tp57577_TGAC_v2_gene11690 Tp57577_TGAC_v2_gene18061 Tp57577_TGAC_v2_gene122
Tp57577_TGAC_v2_gene15960 Tp57577_TGAC_v2_gene26626 Tp57577_TGAC_v2_gene5132 Tp57577_TGAC_v2_gene21168 Tp57577_TGAC_v2_gene31435 Tp57577_TGAC_v2_gene29810 Tp57577_TGAC_v2_gene32744 Tp57577_TGAC_v2_gene4448 Tp57577_TGAC_v2_gene34062 Tp57577_TGAC_v2_gene7576 Tp57577_TGAC_v2_gene1523 Tp57577_TGAC_v2_gene2605 Tp57577_TGAC_v2_gene18506 Tp57577_TGAC_v2_gene24796 Tp57577_TGAC_v2_gene23593 Tp57577_TGAC_v2_gene28584 Tp57577_TGAC_v2_gene7011 Tp57577_TGAC_v2_gene1920 Tp57577_TGAC_v2_gene20694 Tp57577_TGAC_v2_gene5762 Tp57577_TGAC_v2_gene2092 Tp57577_TGAC_v2_gene31572 Tp57577_TGAC_v2_gene18279 Tp57577_TGAC_v2_gene34681 Tp57577_TGAC_v2_gene2012
Tp57577_TGAC_v2_gene27879 Tp57577_TGAC_v2_gene33934 Tp57577_TGAC_v2_gene3211 Tp57577_TGAC_v2_gene38353 Tp57577_TGAC_v2_gene6695 Tp57577_TGAC_v2_gene23911 Tp57577_TGAC_v2_gene29146 Tp57577_TGAC_v2_gene32049 Tp57577_TGAC_v2_gene18216 Tp57577_TGAC_v2_gene2085 Tp57577_TGAC_v2_gene27155 Tp57577_TGAC_v2_gene13400 Tp57577_TGAC_v2_gene26759 Tp57577_TGAC_v2_gene11499 Tp57577_TGAC_v2_gene10501 Tp57577_TGAC_v2_gene19918 Tp57577_TGAC_v2_gene21594 Tp57577_TGAC_v2_gene1467 Tp57577_TGAC_v2_gene12444 Tp57577_TGAC_v2_gene30352 Tp57577_TGAC_v2_gene19806 Tp57577_TGAC_v2_gene4661 Tp57577_TGAC_v2_gene35730 Tp57577_TGAC_v2_gene28301 Tp57577_TGAC_v2_gene38191
Tp57577_TGAC_v2_gene4041 Tp57577_TGAC_v2_gene10759 Tp57577_TGAC_v2_gene2495 Tp57577_TGAC_v2_gene26782 Tp57577_TGAC_v2_gene10575 Tp57577_TGAC_v2_gene32573 Tp57577_TGAC_v2_gene37566 Tp57577_TGAC_v2_gene36769 Tp57577_TGAC_v2_gene7613 Tp57577_TGAC_v2_gene30764 Tp57577_TGAC_v2_gene18441 Tp57577_TGAC_v2_gene1962 Tp57577_TGAC_v2_gene6678 Tp57577_TGAC_v2_gene26784 Tp57577_TGAC_v2_gene29205 Tp57577_TGAC_v2_gene35662 Tp57577_TGAC_v2_gene31843 Tp57577_TGAC_v2_gene5770 Tp57577_TGAC_v2_gene9766 Tp57577_TGAC_v2_gene24109 Tp57577_TGAC_v2_gene28173 Tp57577_TGAC_v2_gene4869 Tp57577_TGAC_v2_gene1525 Tp57577_TGAC_v2_gene19526 Tp57577_TGAC_v2_gene15313
Tp57577_TGAC_v2_gene19714 Tp57577_TGAC_v2_gene26292 Tp57577_TGAC_v2_gene17706 Tp57577_TGAC_v2_gene9543 Tp57577_TGAC_v2_gene30244 Tp57577_TGAC_v2_gene10866 Tp57577_TGAC_v2_gene22956 Tp57577_TGAC_v2_gene33181 Tp57577_TGAC_v2_gene31352 Tp57577_TGAC_v2_gene40207 Tp57577_TGAC_v2_gene14572 Tp57577_TGAC_v2_gene17699 Tp57577_TGAC_v2_gene19552 Tp57577_TGAC_v2_gene35978 Tp57577_TGAC_v2_gene37338 Tp57577_TGAC_v2_gene30604 Tp57577_TGAC_v2_gene18911 Tp57577_TGAC_v2_gene27344 Tp57577_TGAC_v2_gene13010 Tp57577_TGAC_v2_gene28734 Tp57577_TGAC_v2_gene27695 Tp57577_TGAC_v2_gene11373 Tp57577_TGAC_v2_gene1216 Tp57577_TGAC_v2_gene25188 Tp57577_TGAC_v2_gene24688
Tp57577_TGAC_v2_gene31541 Tp57577_TGAC_v2_gene3489 Tp57577_TGAC_v2_gene21826 Tp57577_TGAC_v2_gene33817 Tp57577_TGAC_v2_gene26145 Tp57577_TGAC_v2_gene23876 Tp57577_TGAC_v2_gene31976 Tp57577_TGAC_v2_gene2286 Tp57577_TGAC_v2_gene8003 Tp57577_TGAC_v2_gene12455 Tp57577_TGAC_v2_gene12273 Tp57577_TGAC_v2_gene21828 Tp57577_TGAC_v2_gene27783 Tp57577_TGAC_v2_gene5889 Tp57577_TGAC_v2_gene17398 Tp57577_TGAC_v2_gene36586 Tp57577_TGAC_v2_gene6425 Tp57577_TGAC_v2_gene25179 Tp57577_TGAC_v2_gene28161 Tp57577_TGAC_v2_gene356 Tp57577_TGAC_v2_gene10249 Tp57577_TGAC_v2_gene11334 Tp57577_TGAC_v2_gene22412 Tp57577_TGAC_v2_gene3281 Tp57577_TGAC_v2_gene6685
Tp57577_TGAC_v2_gene38733 Tp57577_TGAC_v2_gene38238 Tp57577_TGAC_v2_gene33101 Tp57577_TGAC_v2_gene15676 Tp57577_TGAC_v2_gene31693 Tp57577_TGAC_v2_gene13539 Tp57577_TGAC_v2_gene30860 Tp57577_TGAC_v2_gene5935 Tp57577_TGAC_v2_gene31995 Tp57577_TGAC_v2_gene11962 Tp57577_TGAC_v2_gene36386 Tp57577_TGAC_v2_gene22189 Tp57577_TGAC_v2_gene13339 Tp57577_TGAC_v2_gene32892 Tp57577_TGAC_v2_gene14530 Tp57577_TGAC_v2_gene25828 Tp57577_TGAC_v2_gene12495 Tp57577_TGAC_v2_gene20034 Tp57577_TGAC_v2_gene11924 Tp57577_TGAC_v2_gene1178 Tp57577_TGAC_v2_gene33189 Tp57577_TGAC_v2_gene4144 Tp57577_TGAC_v2_gene22626 Tp57577_TGAC_v2_gene33792 Tp57577_TGAC_v2_gene461
Tp57577_TGAC_v2_gene12194 Tp57577_TGAC_v2_gene30752 Tp57577_TGAC_v2_gene16888 Tp57577_TGAC_v2_gene7515 Tp57577_TGAC_v2_gene10476 Tp57577_TGAC_v2_gene19517 Tp57577_TGAC_v2_gene4801 Tp57577_TGAC_v2_gene23441 Tp57577_TGAC_v2_gene32078 Tp57577_TGAC_v2_gene25599 Tp57577_TGAC_v2_gene5227 Tp57577_TGAC_v2_gene7650 Tp57577_TGAC_v2_gene14875 Tp57577_TGAC_v2_gene38413 Tp57577_TGAC_v2_gene10674 Tp57577_TGAC_v2_gene491 Tp57577_TGAC_v2_gene32826 Tp57577_TGAC_v2_gene26921 Tp57577_TGAC_v2_gene6664 Tp57577_TGAC_v2_gene32038 Tp57577_TGAC_v2_gene21312 Tp57577_TGAC_v2_gene4029 Tp57577_TGAC_v2_gene7766 Tp57577_TGAC_v2_gene19624 Tp57577_TGAC_v2_gene17083
Tp57577_TGAC_v2_gene8584 Tp57577_TGAC_v2_gene26914 Tp57577_TGAC_v2_gene25665 Tp57577_TGAC_v2_gene24130 Tp57577_TGAC_v2_gene14596 Tp57577_TGAC_v2_gene931 Tp57577_TGAC_v2_gene420 Tp57577_TGAC_v2_gene30751 Tp57577_TGAC_v2_gene36177 Tp57577_TGAC_v2_gene4510 Tp57577_TGAC_v2_gene22145 Tp57577_TGAC_v2_gene35510 Tp57577_TGAC_v2_gene14347 Tp57577_TGAC_v2_gene921 Tp57577_TGAC_v2_gene11814 Tp57577_TGAC_v2_gene16569 Tp57577_TGAC_v2_gene6145 Tp57577_TGAC_v2_gene34120 Tp57577_TGAC_v2_gene10837 Tp57577_TGAC_v2_gene2105 Tp57577_TGAC_v2_gene39840 Tp57577_TGAC_v2_gene14980 Tp57577_TGAC_v2_gene7668 Tp57577_TGAC_v2_gene13983 Tp57577_TGAC_v2_gene20422
Tp57577_TGAC_v2_gene26985 Tp57577_TGAC_v2_gene13919 Tp57577_TGAC_v2_gene30663 Tp57577_TGAC_v2_gene34860 Tp57577_TGAC_v2_gene20580 Tp57577_TGAC_v2_gene8993 Tp57577_TGAC_v2_gene25405 Tp57577_TGAC_v2_gene28666 Tp57577_TGAC_v2_gene17482 Tp57577_TGAC_v2_gene16261 Tp57577_TGAC_v2_gene1575 Tp57577_TGAC_v2_gene28484 Tp57577_TGAC_v2_gene40148 Tp57577_TGAC_v2_gene3109 Tp57577_TGAC_v2_gene10163 Tp57577_TGAC_v2_gene34233 Tp57577_TGAC_v2_gene1452 Tp57577_TGAC_v2_gene10972 Tp57577_TGAC_v2_gene28230 Tp57577_TGAC_v2_gene37471 Tp57577_TGAC_v2_gene38154 Tp57577_TGAC_v2_gene16153 Tp57577_TGAC_v2_gene17880 Tp57577_TGAC_v2_gene4809 Tp57577_TGAC_v2_gene37238
Tp57577_TGAC_v2_gene12992 Tp57577_TGAC_v2_gene29809 Tp57577_TGAC_v2_gene4670 Tp57577_TGAC_v2_gene35942 Tp57577_TGAC_v2_gene31356 Tp57577_TGAC_v2_gene12597 Tp57577_TGAC_v2_gene24485 Tp57577_TGAC_v2_gene35130 Tp57577_TGAC_v2_gene16072 Tp57577_TGAC_v2_gene30727 Tp57577_TGAC_v2_gene6715 Tp57577_TGAC_v2_gene32716 Tp57577_TGAC_v2_gene7990 Tp57577_TGAC_v2_gene25583 Tp57577_TGAC_v2_gene40085 Tp57577_TGAC_v2_gene21611 Tp57577_TGAC_v2_gene36756 Tp57577_TGAC_v2_gene1822 Tp57577_TGAC_v2_gene22568 Tp57577_TGAC_v2_gene28543 Tp57577_TGAC_v2_gene8849 Tp57577_TGAC_v2_gene2983 Tp57577_TGAC_v2_gene18910 Tp57577_TGAC_v2_gene4926 Tp57577_TGAC_v2_gene27398
Tp57577_TGAC_v2_gene21211 Tp57577_TGAC_v2_gene10344 Tp57577_TGAC_v2_gene25776 Tp57577_TGAC_v2_gene25923 Tp57577_TGAC_v2_gene21947 Tp57577_TGAC_v2_gene30028 Tp57577_TGAC_v2_gene39987 Tp57577_TGAC_v2_gene12724 Tp57577_TGAC_v2_gene37913 Tp57577_TGAC_v2_gene5229 Tp57577_TGAC_v2_gene40575 Tp57577_TGAC_v2_gene25945 Tp57577_TGAC_v2_gene28693 Tp57577_TGAC_v2_gene40344 Tp57577_TGAC_v2_gene34672 Tp57577_TGAC_v2_gene25116 Tp57577_TGAC_v2_gene2240 Tp57577_TGAC_v2_gene31987 Tp57577_TGAC_v2_gene26006 Tp57577_TGAC_v2_gene17497 Tp57577_TGAC_v2_gene38788 Tp57577_TGAC_v2_gene13822 Tp57577_TGAC_v2_gene7319 Tp57577_TGAC_v2_gene6803 Tp57577_TGAC_v2_gene3455
Tp57577_TGAC_v2_gene39101 Tp57577_TGAC_v2_gene26230 Tp57577_TGAC_v2_gene5864 Tp57577_TGAC_v2_gene4667 Tp57577_TGAC_v2_gene13525 Tp57577_TGAC_v2_gene12604 Tp57577_TGAC_v2_gene10190 Tp57577_TGAC_v2_gene12911 Tp57577_TGAC_v2_gene31774 Tp57577_TGAC_v2_gene34316 Tp57577_TGAC_v2_gene14224 Tp57577_TGAC_v2_gene15272 Tp57577_TGAC_v2_gene37651 Tp57577_TGAC_v2_gene35594 Tp57577_TGAC_v2_gene3265 Tp57577_TGAC_v2_gene2013 Tp57577_TGAC_v2_gene26944 Tp57577_TGAC_v2_gene11740 Tp57577_TGAC_v2_gene29691 Tp57577_TGAC_v2_gene2020 Tp57577_TGAC_v2_gene23647 Tp57577_TGAC_v2_gene5087 Tp57577_TGAC_v2_gene33148 Tp57577_TGAC_v2_gene30150 Tp57577_TGAC_v2_gene27299
Tp57577_TGAC_v2_gene12181 Tp57577_TGAC_v2_gene27322 Tp57577_TGAC_v2_gene10828 Tp57577_TGAC_v2_gene22668 Tp57577_TGAC_v2_gene10865 Tp57577_TGAC_v2_gene21304 Tp57577_TGAC_v2_gene11920 Tp57577_TGAC_v2_gene14036 Tp57577_TGAC_v2_gene22665 Tp57577_TGAC_v2_gene7573 Tp57577_TGAC_v2_gene14016 Tp57577_TGAC_v2_gene2469 Tp57577_TGAC_v2_gene14655 Tp57577_TGAC_v2_gene34810 Tp57577_TGAC_v2_gene24029 Tp57577_TGAC_v2_gene10816 Tp57577_TGAC_v2_gene16936 Tp57577_TGAC_v2_gene30838 Tp57577_TGAC_v2_gene12822 Tp57577_TGAC_v2_gene17124 Tp57577_TGAC_v2_gene30939 Tp57577_TGAC_v2_gene1857 Tp57577_TGAC_v2_gene30734 Tp57577_TGAC_v2_gene24479 Tp57577_TGAC_v2_gene21265
Tp57577_TGAC_v2_gene27807 Tp57577_TGAC_v2_gene33603 Tp57577_TGAC_v2_gene12059 Tp57577_TGAC_v2_gene24183 Tp57577_TGAC_v2_gene3136 Tp57577_TGAC_v2_gene17029 Tp57577_TGAC_v2_gene8447 Tp57577_TGAC_v2_gene39665 Tp57577_TGAC_v2_gene34057 Tp57577_TGAC_v2_gene7013 Tp57577_TGAC_v2_gene17694 Tp57577_TGAC_v2_gene2501 Tp57577_TGAC_v2_gene30447 Tp57577_TGAC_v2_gene34819 Tp57577_TGAC_v2_gene29043 Tp57577_TGAC_v2_gene32151 Tp57577_TGAC_v2_gene22527 Tp57577_TGAC_v2_gene4956 Tp57577_TGAC_v2_gene23430 Tp57577_TGAC_v2_gene6174 Tp57577_TGAC_v2_gene24469 Tp57577_TGAC_v2_gene15487 Tp57577_TGAC_v2_gene11701 Tp57577_TGAC_v2_gene26919 Tp57577_TGAC_v2_gene4665
Tp57577_TGAC_v2_gene40242 Tp57577_TGAC_v2_gene32941 Tp57577_TGAC_v2_gene32874 Tp57577_TGAC_v2_gene3600 Tp57577_TGAC_v2_gene1191 Tp57577_TGAC_v2_gene2159 Tp57577_TGAC_v2_gene12466 Tp57577_TGAC_v2_gene17100 Tp57577_TGAC_v2_gene4830 Tp57577_TGAC_v2_gene30494 Tp57577_TGAC_v2_gene5984 Tp57577_TGAC_v2_gene39254 Tp57577_TGAC_v2_gene16022 Tp57577_TGAC_v2_gene38747 Tp57577_TGAC_v2_gene14269 Tp57577_TGAC_v2_gene30332 Tp57577_TGAC_v2_gene28336 Tp57577_TGAC_v2_gene18819 Tp57577_TGAC_v2_gene10676 Tp57577_TGAC_v2_gene27340 Tp57577_TGAC_v2_gene37713 Tp57577_TGAC_v2_gene31270 Tp57577_TGAC_v2_gene9260 Tp57577_TGAC_v2_gene36717 Tp57577_TGAC_v2_gene20906
Tp57577_TGAC_v2_gene7586 Tp57577_TGAC_v2_gene8510 Tp57577_TGAC_v2_gene8553 Tp57577_TGAC_v2_gene12158 Tp57577_TGAC_v2_gene20984 Tp57577_TGAC_v2_gene16659 Tp57577_TGAC_v2_gene10495 Tp57577_TGAC_v2_gene24560 Tp57577_TGAC_v2_gene15931 Tp57577_TGAC_v2_gene1967 Tp57577_TGAC_v2_gene12311 Tp57577_TGAC_v2_gene11226 Tp57577_TGAC_v2_gene24255 Tp57577_TGAC_v2_gene11862 Tp57577_TGAC_v2_gene34786 Tp57577_TGAC_v2_gene21668 Tp57577_TGAC_v2_gene23365 Tp57577_TGAC_v2_gene760 Tp57577_TGAC_v2_gene14413 Tp57577_TGAC_v2_gene20064 Tp57577_TGAC_v2_gene3665 Tp57577_TGAC_v2_gene12367 Tp57577_TGAC_v2_gene34325 Tp57577_TGAC_v2_gene20148 Tp57577_TGAC_v2_gene3537
Tp57577_TGAC_v2_gene6154 Tp57577_TGAC_v2_gene22420 Tp57577_TGAC_v2_gene9427 Tp57577_TGAC_v2_gene1146 Tp57577_TGAC_v2_gene15895 Tp57577_TGAC_v2_gene2591 Tp57577_TGAC_v2_gene4672 Tp57577_TGAC_v2_gene35878 Tp57577_TGAC_v2_gene6136 Tp57577_TGAC_v2_gene32444 Tp57577_TGAC_v2_gene16871 Tp57577_TGAC_v2_gene22350 Tp57577_TGAC_v2_gene21113 Tp57577_TGAC_v2_gene24483 Tp57577_TGAC_v2_gene4775 Tp57577_TGAC_v2_gene14610 Tp57577_TGAC_v2_gene12368 Tp57577_TGAC_v2_gene10873 Tp57577_TGAC_v2_gene27856 Tp57577_TGAC_v2_gene35381 Tp57577_TGAC_v2_gene1034 Tp57577_TGAC_v2_gene32739 Tp57577_TGAC_v2_gene33451 Tp57577_TGAC_v2_gene20504 Tp57577_TGAC_v2_gene7953
Tp57577_TGAC_v2_gene17936 Tp57577_TGAC_v2_gene37249 Tp57577_TGAC_v2_gene14949 Tp57577_TGAC_v2_gene12531 Tp57577_TGAC_v2_gene26319 Tp57577_TGAC_v2_gene14772 Tp57577_TGAC_v2_gene36671 Tp57577_TGAC_v2_gene34218 Tp57577_TGAC_v2_gene26763 Tp57577_TGAC_v2_gene14449 Tp57577_TGAC_v2_gene22858 Tp57577_TGAC_v2_gene36909 Tp57577_TGAC_v2_gene32881 Tp57577_TGAC_v2_gene3695 Tp57577_TGAC_v2_gene8790 Tp57577_TGAC_v2_gene5210 Tp57577_TGAC_v2_gene35209 Tp57577_TGAC_v2_gene3196 Tp57577_TGAC_v2_gene1797 Tp57577_TGAC_v2_gene17113 Tp57577_TGAC_v2_gene11434 Tp57577_TGAC_v2_gene2061 Tp57577_TGAC_v2_gene28758 Tp57577_TGAC_v2_gene22943 Tp57577_TGAC_v2_gene277
Tp57577_TGAC_v2_gene1307 Tp57577_TGAC_v2_gene12115 Tp57577_TGAC_v2_gene17541 Tp57577_TGAC_v2_gene18178 Tp57577_TGAC_v2_gene19825 Tp57577_TGAC_v2_gene2291 Tp57577_TGAC_v2_gene10284 Tp57577_TGAC_v2_gene11801 Tp57577_TGAC_v2_gene36945 Tp57577_TGAC_v2_gene23155 Tp57577_TGAC_v2_gene35164 Tp57577_TGAC_v2_gene30715 Tp57577_TGAC_v2_gene27086 Tp57577_TGAC_v2_gene32282 Tp57577_TGAC_v2_gene35762 Tp57577_TGAC_v2_gene27178 Tp57577_TGAC_v2_gene8327 Tp57577_TGAC_v2_gene15875 Tp57577_TGAC_v2_gene9531 Tp57577_TGAC_v2_gene37849 Tp57577_TGAC_v2_gene37978 Tp57577_TGAC_v2_gene9870 Tp57577_TGAC_v2_gene7759 Tp57577_TGAC_v2_gene37744 Tp57577_TGAC_v2_gene27622
Tp57577_TGAC_v2_gene30649 Tp57577_TGAC_v2_gene29814 Tp57577_TGAC_v2_gene15646 Tp57577_TGAC_v2_gene21042 Tp57577_TGAC_v2_gene18908 Tp57577_TGAC_v2_gene18002 Tp57577_TGAC_v2_gene16232 Tp57577_TGAC_v2_gene16154 Tp57577_TGAC_v2_gene22059 Tp57577_TGAC_v2_gene22230 Tp57577_TGAC_v2_gene1878 Tp57577_TGAC_v2_gene34656 Tp57577_TGAC_v2_gene4760 Tp57577_TGAC_v2_gene722 Tp57577_TGAC_v2_gene32029 Tp57577_TGAC_v2_gene15368 Tp57577_TGAC_v2_gene5015 Tp57577_TGAC_v2_gene25052 Tp57577_TGAC_v2_gene17117 Tp57577_TGAC_v2_gene19652 Tp57577_TGAC_v2_gene20024 Tp57577_TGAC_v2_gene8483 Tp57577_TGAC_v2_gene19407 Tp57577_TGAC_v2_gene26169 Tp57577_TGAC_v2_gene40030
Tp57577_TGAC_v2_gene38185 Tp57577_TGAC_v2_gene34896 Tp57577_TGAC_v2_gene26847 Tp57577_TGAC_v2_gene15775 Tp57577_TGAC_v2_gene16145 Tp57577_TGAC_v2_gene30926 Tp57577_TGAC_v2_gene9170 Tp57577_TGAC_v2_gene20224 Tp57577_TGAC_v2_gene759 Tp57577_TGAC_v2_gene26499 Tp57577_TGAC_v2_gene31470 Tp57577_TGAC_v2_gene2614 Tp57577_TGAC_v2_gene980 Tp57577_TGAC_v2_gene2163 Tp57577_TGAC_v2_gene10708 Tp57577_TGAC_v2_gene32347 Tp57577_TGAC_v2_gene9873 Tp57577_TGAC_v2_gene32201 Tp57577_TGAC_v2_gene24015 Tp57577_TGAC_v2_gene15524 Tp57577_TGAC_v2_gene13407 Tp57577_TGAC_v2_gene8471 Tp57577_TGAC_v2_gene32368 Tp57577_TGAC_v2_gene2904 Tp57577_TGAC_v2_gene31865
Tp57577_TGAC_v2_gene27242 Tp57577_TGAC_v2_gene33881 Tp57577_TGAC_v2_gene13183 Tp57577_TGAC_v2_gene7961 Tp57577_TGAC_v2_gene39243 Tp57577_TGAC_v2_gene19303 Tp57577_TGAC_v2_gene22318 Tp57577_TGAC_v2_gene27915 Tp57577_TGAC_v2_gene4644 Tp57577_TGAC_v2_gene24714 Tp57577_TGAC_v2_gene30281 Tp57577_TGAC_v2_gene38847 Tp57577_TGAC_v2_gene14569 Tp57577_TGAC_v2_gene28986 Tp57577_TGAC_v2_gene22028 Tp57577_TGAC_v2_gene34520 Tp57577_TGAC_v2_gene868 Tp57577_TGAC_v2_gene31311 Tp57577_TGAC_v2_gene5816 Tp57577_TGAC_v2_gene19215 Tp57577_TGAC_v2_gene19056 Tp57577_TGAC_v2_gene12866 Tp57577_TGAC_v2_gene5036 Tp57577_TGAC_v2_gene17111 Tp57577_TGAC_v2_gene9402
Tp57577_TGAC_v2_gene19522 Tp57577_TGAC_v2_gene33998 Tp57577_TGAC_v2_gene35693 Tp57577_TGAC_v2_gene19835 Tp57577_TGAC_v2_gene18691 Tp57577_TGAC_v2_gene15842 Tp57577_TGAC_v2_gene15995 Tp57577_TGAC_v2_gene20767 Tp57577_TGAC_v2_gene22414 Tp57577_TGAC_v2_gene39688 Tp57577_TGAC_v2_gene4385 Tp57577_TGAC_v2_gene15166 Tp57577_TGAC_v2_gene13033 Tp57577_TGAC_v2_gene28844 Tp57577_TGAC_v2_gene5121 Tp57577_TGAC_v2_gene33151 Tp57577_TGAC_v2_gene39658 Tp57577_TGAC_v2_gene34256 Tp57577_TGAC_v2_gene21742 Tp57577_TGAC_v2_gene21331 Tp57577_TGAC_v2_gene14223 Tp57577_TGAC_v2_gene40445 Tp57577_TGAC_v2_gene24498 Tp57577_TGAC_v2_gene27745 Tp57577_TGAC_v2_gene22385
Tp57577_TGAC_v2_gene11956 Tp57577_TGAC_v2_gene9048 Tp57577_TGAC_v2_gene24935 Tp57577_TGAC_v2_gene3745 Tp57577_TGAC_v2_gene40262 Tp57577_TGAC_v2_gene3741 Tp57577_TGAC_v2_gene17376 Tp57577_TGAC_v2_gene15032 Tp57577_TGAC_v2_gene22275 Tp57577_TGAC_v2_gene16029 Tp57577_TGAC_v2_gene37896 Tp57577_TGAC_v2_gene1787 Tp57577_TGAC_v2_gene4473 Tp57577_TGAC_v2_gene9069 Tp57577_TGAC_v2_gene35712 Tp57577_TGAC_v2_gene14838 Tp57577_TGAC_v2_gene5195 Tp57577_TGAC_v2_gene32070 Tp57577_TGAC_v2_gene13308 Tp57577_TGAC_v2_gene34133 Tp57577_TGAC_v2_gene3542 Tp57577_TGAC_v2_gene7931 Tp57577_TGAC_v2_gene35795 Tp57577_TGAC_v2_gene16078 Tp57577_TGAC_v2_gene67
Tp57577_TGAC_v2_gene15656 Tp57577_TGAC_v2_gene11717 Tp57577_TGAC_v2_gene23861 Tp57577_TGAC_v2_gene6564 Tp57577_TGAC_v2_gene21466 Tp57577_TGAC_v2_gene34523 Tp57577_TGAC_v2_gene666 Tp57577_TGAC_v2_gene20386 Tp57577_TGAC_v2_gene1039 Tp57577_TGAC_v2_gene121 Tp57577_TGAC_v2_gene12070 Tp57577_TGAC_v2_gene39497 Tp57577_TGAC_v2_gene11115 Tp57577_TGAC_v2_gene33471 Tp57577_TGAC_v2_gene23696 Tp57577_TGAC_v2_gene11380 Tp57577_TGAC_v2_gene21824 Tp57577_TGAC_v2_gene17868 Tp57577_TGAC_v2_gene17346 Tp57577_TGAC_v2_gene585 Tp57577_TGAC_v2_gene36890 Tp57577_TGAC_v2_gene34104 Tp57577_TGAC_v2_gene4985 Tp57577_TGAC_v2_gene9904 Tp57577_TGAC_v2_gene16487
Tp57577_TGAC_v2_gene7472 Tp57577_TGAC_v2_gene23828 Tp57577_TGAC_v2_gene28864 Tp57577_TGAC_v2_gene21329 Tp57577_TGAC_v2_gene9138 Tp57577_TGAC_v2_gene5151 Tp57577_TGAC_v2_gene25668 Tp57577_TGAC_v2_gene29522 Tp57577_TGAC_v2_gene21338 Tp57577_TGAC_v2_gene10556 Tp57577_TGAC_v2_gene20766 Tp57577_TGAC_v2_gene15295 Tp57577_TGAC_v2_gene2623 Tp57577_TGAC_v2_gene32180 Tp57577_TGAC_v2_gene16021 Tp57577_TGAC_v2_gene25184 Tp57577_TGAC_v2_gene14365 Tp57577_TGAC_v2_gene24306 Tp57577_TGAC_v2_gene16708 Tp57577_TGAC_v2_gene12457 Tp57577_TGAC_v2_gene18009 Tp57577_TGAC_v2_gene37945 Tp57577_TGAC_v2_gene28891 Tp57577_TGAC_v2_gene32470 Tp57577_TGAC_v2_gene34168
Tp57577_TGAC_v2_gene36988 Tp57577_TGAC_v2_gene14262 Tp57577_TGAC_v2_gene21138 Tp57577_TGAC_v2_gene7067 Tp57577_TGAC_v2_gene19961 Tp57577_TGAC_v2_gene12732 Tp57577_TGAC_v2_gene37956 Tp57577_TGAC_v2_gene23279 Tp57577_TGAC_v2_gene34825 Tp57577_TGAC_v2_gene21189 Tp57577_TGAC_v2_gene1315 Tp57577_TGAC_v2_gene29889 Tp57577_TGAC_v2_gene17406 Tp57577_TGAC_v2_gene1268 Tp57577_TGAC_v2_gene3546 Tp57577_TGAC_v2_gene6414 Tp57577_TGAC_v2_gene31760 Tp57577_TGAC_v2_gene13456 Tp57577_TGAC_v2_gene1707 Tp57577_TGAC_v2_gene4355 Tp57577_TGAC_v2_gene28965 Tp57577_TGAC_v2_gene39729 Tp57577_TGAC_v2_gene39881 Tp57577_TGAC_v2_gene24079 Tp57577_TGAC_v2_gene38255
Tp57577_TGAC_v2_gene9726 Tp57577_TGAC_v2_gene19615 Tp57577_TGAC_v2_gene7477 Tp57577_TGAC_v2_gene20849 Tp57577_TGAC_v2_gene30384 Tp57577_TGAC_v2_gene24382 Tp57577_TGAC_v2_gene11869 Tp57577_TGAC_v2_gene25908 Tp57577_TGAC_v2_gene16225 Tp57577_TGAC_v2_gene29254 Tp57577_TGAC_v2_gene24147 Tp57577_TGAC_v2_gene6985 Tp57577_TGAC_v2_gene38875 Tp57577_TGAC_v2_gene12263 Tp57577_TGAC_v2_gene38578 Tp57577_TGAC_v2_gene34188 Tp57577_TGAC_v2_gene25698 Tp57577_TGAC_v2_gene5024 Tp57577_TGAC_v2_gene13022 Tp57577_TGAC_v2_gene36931 Tp57577_TGAC_v2_gene9340 Tp57577_TGAC_v2_gene20291 Tp57577_TGAC_v2_gene40464 Tp57577_TGAC_v2_gene20952 Tp57577_TGAC_v2_gene30568
Tp57577_TGAC_v2_gene14745 Tp57577_TGAC_v2_gene8543 Tp57577_TGAC_v2_gene12848 Tp57577_TGAC_v2_gene34286 Tp57577_TGAC_v2_gene9135 Tp57577_TGAC_v2_gene29827 Tp57577_TGAC_v2_gene32383 Tp57577_TGAC_v2_gene28212 Tp57577_TGAC_v2_gene33470 Tp57577_TGAC_v2_gene2157 Tp57577_TGAC_v2_gene14575 Tp57577_TGAC_v2_gene37984 Tp57577_TGAC_v2_gene12118 Tp57577_TGAC_v2_gene19326 Tp57577_TGAC_v2_gene31366 Tp57577_TGAC_v2_gene32689 Tp57577_TGAC_v2_gene4781 Tp57577_TGAC_v2_gene146 Tp57577_TGAC_v2_gene26696 Tp57577_TGAC_v2_gene23868 Tp57577_TGAC_v2_gene36992 Tp57577_TGAC_v2_gene75 Tp57577_TGAC_v2_gene25166 Tp57577_TGAC_v2_gene10450 Tp57577_TGAC_v2_gene17808
Tp57577_TGAC_v2_gene13128 Tp57577_TGAC_v2_gene659 Tp57577_TGAC_v2_gene20450 Tp57577_TGAC_v2_gene22210 Tp57577_TGAC_v2_gene38857 Tp57577_TGAC_v2_gene14195 Tp57577_TGAC_v2_gene14981 Tp57577_TGAC_v2_gene20752 Tp57577_TGAC_v2_gene4704 Tp57577_TGAC_v2_gene31258 Tp57577_TGAC_v2_gene23202 Tp57577_TGAC_v2_gene1299 Tp57577_TGAC_v2_gene16685 Tp57577_TGAC_v2_gene10560 Tp57577_TGAC_v2_gene25113 Tp57577_TGAC_v2_gene21587 Tp57577_TGAC_v2_gene11237 Tp57577_TGAC_v2_gene36190 Tp57577_TGAC_v2_gene38188 Tp57577_TGAC_v2_gene2859 Tp57577_TGAC_v2_gene31422 Tp57577_TGAC_v2_gene25361 Tp57577_TGAC_v2_gene16428 Tp57577_TGAC_v2_gene5822 Tp57577_TGAC_v2_gene1181
Tp57577_TGAC_v2_gene17940 Tp57577_TGAC_v2_gene8250 Tp57577_TGAC_v2_gene17313 Tp57577_TGAC_v2_gene16699 Tp57577_TGAC_v2_gene15105 Tp57577_TGAC_v2_gene33477 Tp57577_TGAC_v2_gene32138 Tp57577_TGAC_v2_gene11498 Tp57577_TGAC_v2_gene38679 Tp57577_TGAC_v2_gene1060 Tp57577_TGAC_v2_gene25726 Tp57577_TGAC_v2_gene28150 Tp57577_TGAC_v2_gene28020 Tp57577_TGAC_v2_gene5962 Tp57577_TGAC_v2_gene25320 Tp57577_TGAC_v2_gene1350 Tp57577_TGAC_v2_gene16996 Tp57577_TGAC_v2_gene33426 Tp57577_TGAC_v2_gene29324 Tp57577_TGAC_v2_gene1448 Tp57577_TGAC_v2_gene2995 Tp57577_TGAC_v2_gene22984 Tp57577_TGAC_v2_gene18797 Tp57577_TGAC_v2_gene37867 Tp57577_TGAC_v2_gene11516
Tp57577_TGAC_v2_gene23080 Tp57577_TGAC_v2_gene27100 Tp57577_TGAC_v2_gene11416 Tp57577_TGAC_v2_gene10692 Tp57577_TGAC_v2_gene2833 Tp57577_TGAC_v2_gene3171 Tp57577_TGAC_v2_gene34241 Tp57577_TGAC_v2_gene36832 Tp57577_TGAC_v2_gene22429 Tp57577_TGAC_v2_gene2497 Tp57577_TGAC_v2_gene19737 Tp57577_TGAC_v2_gene37787 Tp57577_TGAC_v2_gene24113 Tp57577_TGAC_v2_gene14780 Tp57577_TGAC_v2_gene36876 Tp57577_TGAC_v2_gene33690 Tp57577_TGAC_v2_gene12427 Tp57577_TGAC_v2_gene34687 Tp57577_TGAC_v2_gene21068 Tp57577_TGAC_v2_gene26296 Tp57577_TGAC_v2_gene13798 Tp57577_TGAC_v2_gene10677 Tp57577_TGAC_v2_gene3565 Tp57577_TGAC_v2_gene15203 Tp57577_TGAC_v2_gene33325
Tp57577_TGAC_v2_gene34183 Tp57577_TGAC_v2_gene2891 Tp57577_TGAC_v2_gene31902 Tp57577_TGAC_v2_gene31961 Tp57577_TGAC_v2_gene19954 Tp57577_TGAC_v2_gene30809 Tp57577_TGAC_v2_gene23897 Tp57577_TGAC_v2_gene3237 Tp57577_TGAC_v2_gene5183 Tp57577_TGAC_v2_gene23417 Tp57577_TGAC_v2_gene31538 Tp57577_TGAC_v2_gene14824 Tp57577_TGAC_v2_gene2878 Tp57577_TGAC_v2_gene33815 Tp57577_TGAC_v2_gene10580 Tp57577_TGAC_v2_gene22456 Tp57577_TGAC_v2_gene37374 Tp57577_TGAC_v2_gene35458 Tp57577_TGAC_v2_gene1721 Tp57577_TGAC_v2_gene26468 Tp57577_TGAC_v2_gene7046 Tp57577_TGAC_v2_gene14789 Tp57577_TGAC_v2_gene22853 Tp57577_TGAC_v2_gene28963 Tp57577_TGAC_v2_gene19036
Tp57577_TGAC_v2_gene36838 Tp57577_TGAC_v2_gene35735 Tp57577_TGAC_v2_gene4027 Tp57577_TGAC_v2_gene12649 Tp57577_TGAC_v2_gene1771 Tp57577_TGAC_v2_gene14847 Tp57577_TGAC_v2_gene24765 Tp57577_TGAC_v2_gene30525 Tp57577_TGAC_v2_gene14011 Tp57577_TGAC_v2_gene23226 Tp57577_TGAC_v2_gene774 Tp57577_TGAC_v2_gene32335 Tp57577_TGAC_v2_gene8166 Tp57577_TGAC_v2_gene34331 Tp57577_TGAC_v2_gene12835 Tp57577_TGAC_v2_gene15195 Tp57577_TGAC_v2_gene18803 Tp57577_TGAC_v2_gene6659 Tp57577_TGAC_v2_gene779 Tp57577_TGAC_v2_gene19249 Tp57577_TGAC_v2_gene36789 Tp57577_TGAC_v2_gene37951 Tp57577_TGAC_v2_gene6542 Tp57577_TGAC_v2_gene1518 Tp57577_TGAC_v2_gene30617
Tp57577_TGAC_v2_gene30309 Tp57577_TGAC_v2_gene3570 Tp57577_TGAC_v2_gene35811

Regulon: Tp57577_TGAC_v2_gene24358 targets
